# Integrated stress response (ISR) signaling pathway - Novosphingobium decolorationis
KEGG pathway ndr04156
Organism: Novosphingobium decolorationis (Prokaryotes > Bacteria > Alphaproteobacteria > Novosphingobium)
The steps and any description are KEGG's general ones. This genome's genes are matched to them by orthology.
Only part of this genome's gene assignments is listed here.
Class: Cellular Processes > Cell growth and death

Genes
  dnaK (HT578_01545): molecular chaperone DnaK [K04043]
  groL (HT578_00290): chaperonin GroEL [K04077; EC 5.6.1.7]
  groL (HT578_15125): chaperonin GroEL [K04077; EC 5.6.1.7]
